# Efferocytosis - Mandrillus leucophaeus (drill)
KEGG pathway mleu04148
Organism: Mandrillus leucophaeus (drill) (Eukaryotes > Animals > Mammals > Primates)
The steps and any description are KEGG's general ones. This genome's genes are matched to them by orthology.
Class: Cellular Processes > Transport and catabolism

Interactions and regulation (reference wiring, genes placed by orthology):
CASP3/105552669 [CASP3] activates XKR9/XKR6/XKR7.
CASP3/105552669 [CASP3] inhibits ATP8A1 group (ATP8A1, ATP8A2, ATP11A, ATP11B, ATP11C).
XKR9/XKR6/XKR7 binds BSG.
XKR9/XKR6/XKR7 changes state to Phosphatidylserine.
Phosphatidylserine binds MFGE8, GAS6, PROS1, 105554472 [ADGRB1], TIMD4/HAVCR1/HAVCR2, AGER and STAB1/STAB2.
MFGE8 binds ITGAV.
ITGAV binds ITGB3/ITGB5.
ITGB3/ITGB5 binds PTK2.
PTK2 phosphorylates BCAR1.
BCAR1 binds CRKL/CRK.
CRKL/CRK activates DOCK1 by binding.
DOCK1 activates RAC1/105546567 [RAC1].
RAC1/105546567 [RAC1] activates ABCA1.
GAS6 binds MERTK, AXL and TYRO3.
MERTK indirectly activates MAPK3/MAPK1.
MAPK3/MAPK1 indirectly induces expression of PTGS2 and ATP2A3/ATP2A1/ATP2A2.
PTGS2 indirectly activates Prostaglandin E2.
Prostaglandin E2 activates PTGER2/PTGER4.
PTGER2/PTGER4 indirectly activates CREB1.
CREB1 induces expression of TGFB1.
ATP2A3/ATP2A1/ATP2A2 indirectly inhibits CAMK2B group (CAMK2B, CAMK2A, CAMK2G, CAMK2D).
CAMK2B group phosphorylates MAPK11 group (MAPK11, MAPK12, MAPK14, MAPK13).
MAPK11 group phosphorylates MAPKAPK2.
MAPKAPK2 changes state to ALOX5 (phosphorylation).
AXL binds ELMO1.
ELMO1 binds DOCK1.
TYRO3 binds ELMO1.
PROS1 binds MERTK and TYRO3.
105554472 [ADGRB1] binds ELMO1.
TIMD4/HAVCR1/HAVCR2 activates RAC1/105546567 [RAC1].
AGER binds RAC1/105546567 [RAC1].
STAB1/STAB2 binds GULP1.
GULP1 activates RAC1/105546567 [RAC1].
ATP8A1 group binds CDC50A/105537547 [TMEM30]/105553773 [TMEM30].
ATP8A1 group changes state to Phosphatidylserine.
ATP binds P2RY2/P2RY6/P2RY12.
UTP binds P2RY2/P2RY6/P2RY12.
Sphingosine 1-phosphate binds S1PR1.
S1PR1 activates NFATC2 group (NFATC2, NFATC1, NFATC3, NFATC4).
NFATC2 group induces expression of HIF1A/ARNT.
HIF1A/ARNT induces expression of EPO.
EPO binds 105533027 [EPOR]/105550189 [EPOR].
105533027 [EPOR]/105550189 [EPOR] activates JAK2.
JAK2 phosphorylates MAPK3/MAPK1.
CX3CL1 binds CX3CR1.
CX3CR1 indirectly induces expression of MERTK.
THBS1 binds CD36.
CD36 indirectly activates MAP2K1/MAP2K2.
MAP2K1/MAP2K2 phosphorylates MAPK3/MAPK1.
ANO6 group (ANO6, ANO3, ANO4, ANO9, 105530681 [ANO5]) changes state to Phosphatidylserine.
CALR/105534939 [CALR] binds LRP1 and C1QA/C1QB/C1QC.
C1QA/C1QB/C1QC binds LRP1 and SCARF1.
LRP1 binds GULP1.
SCARF1 binds GULP1.
CD47 binds SIRPG group (SIRPG, SIRPA, 105535290 [SIRPA_B1_G], 105535307 [SIRPA_B1_G]).
SIRPG group activates PTPN6, PTPN11, SIGLEC10 and PECAM1.
SIGLEC10 activates PTPN6 and PTPN11.
PECAM1 activates PTPN6.
CD24/105534219 [CD24] binds SIGLEC10.
PECAM1 binds PECAM1.
ADAM17/ADAM10/ADAM9 inhibits MERTK.
MEGF11/MEGF10 binds C1QA/C1QB/C1QC and GULP1.
RAB5A/RAB5B/RAB5C binds TGFBRAP1 group (TGFBRAP1, VPS8, VPS11, VPS16, VPS18, VPS33A).
S-Adenosyl-L-methionine activates DNMT3A.
DNMT3A indirectly inhibits DUSP5 group (DUSP5, DUSP2, DUSP4, DUSP7, DUSP8, DUSP16).
DUSP5 group inhibits MAPK3/MAPK1.
NAD+ activates SIRT1.
SIRT1 activates PBX1.
PBX1 induces expression of IL10.
SLC66A1 changes state to L-Arginine.
VPS11 group (VPS11, VPS16, VPS18, VPS33A, VPS39, VPS41) binds RAB7A/RAB7B.
LIPA activates NR1H3/NR1H2 and PPARD/PPARG.
NR1H3/NR1H2 induces expression of ALOX15, ABCA1 and TGFB1.
PLA2G15 activates PPARD/PPARG.
PPARG binds RXRA.
PPARG induces expression of MERTK, GAS6, MFGE8 and CD36.

Genes:
105550366: cytochrome b-c1 complex subunit Rieske, mitochondrial [K00411; EC 7.1.1.8]
ALOX15 (105539984): arachidonate 15-lipoxygenase [K00460; EC 1.13.11.33]
ALOX5 (105532332): arachidonate 5-lipoxygenase [K00461; EC 1.13.11.34]
LIPA (105528565): lysosomal acid lipase/cholesteryl ester hydrolase isoform X1 [K01052; EC 3.1.1.13]
105534146: caspase-1-like [K01370; EC 3.4.22.36]
CASP1 (105534147): caspase-1 isoform X1 [K01370; EC 3.4.22.36]
105534152: LOW QUALITY PROTEIN: caspase-1-like [K01370; EC 3.4.22.36]
ARG2 (105549616): arginase [K01476; EC 3.5.3.1]
ARG1 (105552380): arginase [K01476; EC 3.5.3.1]
ODC1 (105528521): ornithine decarboxylase [K01581; EC 4.1.1.17]
105535091: ornithine decarboxylase [K01581; EC 4.1.1.17]
105552669: caspase 3 [K02187; EC 3.4.22.56]
CASP3 (105553959): caspase-3 [K02187; EC 3.4.22.56]
PANX1 (105550131): pannexin 1 [K03443]
PROS1 (105537607): protein S [K03908]
C1QA (105529431): complement C1q subcomponent subunit A [K03986]
C1QB (105529433): complement C1q subcomponent subunit B [K03987]
C1QC (105529432): complement C1q subcomponent subunit C isoform X1 [K03988]
CX3CR1 (105553411): CX3C chemokine receptor 1 [K04192]
PTGER2 (105553603): prostaglandin E receptor 2 [K04259]
PTGER4 (105529183): LOW QUALITY PROTEIN: prostaglandin E2 receptor EP4 subtype [K04261]
P2RY2 (105551068): P2Y purinoceptor 2 [K04269]
P2RY6 (105551066): P2Y purinoceptor 6 [K04272]
S1PR1 (105548509): sphingosine 1-phosphate receptor 1 isoform X1 [K04288]
P2RY12 (105534085): P2Y purinoceptor 12 [K04298]
MAP2K1 (105530797): dual specificity mitogen-activated protein kinase kinase 1 [K04368; EC 2.7.12.2]
MAP2K2 (105530027): dual specificity mitogen-activated protein kinase kinase 2 [K04369; EC 2.7.12.2]
MAPK3 (105541405): mitogen-activated protein kinase 3 isoform X1 [K04371; EC 2.7.11.24]
MAPK1 (105544764): mitogen-activated protein kinase 1 [K04371; EC 2.7.11.24]
105546567: ras-related protein Rac1-like [K04392]
RAC1 (105551438): ras-related C3 botulinum toxin substrate 1 [K04392]
CASP7 (105530140): caspase 7 [K04397; EC 3.4.22.60]
CRKL (105544751): crk-like protein [K04438]
CRK (105553544): adapter molecule crk [K04438]
MAPK11 (105543603): mitogen-activated protein kinase 11 [K04441; EC 2.7.11.24]
MAPK12 (105543619): mitogen-activated protein kinase 12 [K04441; EC 2.7.11.24]
MAPK14 (105544221): mitogen-activated protein kinase 14 isoform X1 [K04441; EC 2.7.11.24]
MAPK13 (105544400): mitogen-activated protein kinase 13 [K04441; EC 2.7.11.24]
MAPKAPK2 (105554633): MAP kinase-activated protein kinase 2 [K04443; EC 2.7.11.1]
NFATC1 (105536518): nuclear factor of activated T-cells, cytoplasmic 1 [K04446]
JAK2 (105545438): tyrosine-protein kinase JAK2 isoform X1 [K04447; EC 2.7.10.2]
DUSP5 (105530169): dual specificity protein phosphatase [K04459; EC 3.1.3.16, 3.1.3.48]
DUSP2 (105531709): dual specificity protein phosphatase [K04459; EC 3.1.3.16, 3.1.3.48]
DUSP4 (105538015): dual specificity protein phosphatase [K04459; EC 3.1.3.16, 3.1.3.48]
DUSP7 (105544020): dual specificity protein phosphatase [K04459; EC 3.1.3.16, 3.1.3.48]
DUSP8 (105545352): dual specificity protein phosphatase [K04459; EC 3.1.3.16, 3.1.3.48]
DUSP16 (105549210): dual specificity protein phosphatase [K04459; EC 3.1.3.16, 3.1.3.48]
PPARD (105544208): peroxisome proliferator-activated receptor delta [K04504]
CAMK2B (105541945): calcium/calmodulin-dependent protein kinase type II subunit beta [K04515; EC 2.7.11.17]
CAMK2A (105543432): calcium/calmodulin-dependent protein kinase type II subunit alpha isoform X1 [K04515; EC 2.7.11.17]
CAMK2G (105547509): calcium/calmodulin-dependent protein kinase type II subunit gamma [K04515; EC 2.7.11.17]
CAMK2D (105551865): calcium/calmodulin-dependent protein kinase type II subunit delta [K04515; EC 2.7.11.17]
LRP1 (105545560): prolow-density lipoprotein receptor-related protein 1 [K04550]
105554472: adhesion G protein-coupled receptor B1 [K04596]
SPHK2 (105539178): sphingosine kinase 2 isoform X1 [K04718; EC 2.7.1.91]
SPHK1 (105542321): sphingosine kinase 1 [K04718; EC 2.7.1.91]
105533027: erythropoietin receptor [K05079]
105550189: erythropoietin receptor-like [K05079]
AXL (105542119): tyrosine-protein kinase receptor UFO [K05115; EC 2.7.10.1]
TYRO3 (105546155): tyrosine-protein kinase receptor TYRO3 [K05116; EC 2.7.10.1]
MERTK (105540026): tyrosine-protein kinase Mer isoform X1 [K05117; EC 2.7.10.1]
EPO (105543667): erythropoietin isoform X1 [K05437]
IL10 (105554609): interleukin 10 [K05443]
GAS6 (105539234): growth arrest-specific 6 [K05464]
CX3CL1 (105533397): C-X3-C motif chemokine 1 [K05508]
ABCA1 (105529293): ATP-binding cassette sub-family A member 1 [K05641]
PTPN6 (105541817): tyrosine-protein phosphatase non-receptor type 6 [K05697; EC 3.1.3.48]
PTK2 (105546847): focal adhesion kinase 1 [K05725; EC 2.7.10.2]
BCAR1 (105537242): LOW QUALITY PROTEIN: breast cancer anti-estrogen resistance protein 1 [K05726]
ATP2A3 (105539979): sarcoplasmic/endoplasmic reticulum calcium ATPase 3 [K05853; EC 7.2.2.10]
ATP2A1 (105541379): sarcoplasmic/endoplasmic reticulum calcium ATPase 1 isoform X1 [K05853; EC 7.2.2.10]
ATP2A2 (105552249): sarcoplasmic/endoplasmic reticulum calcium ATPase 2 isoform X1 [K05853; EC 7.2.2.10]
CREB1 (105549382): cyclic AMP-responsive element-binding protein 1 isoform X1 [K05870]
ADAM17 (105528533): disintegrin and metalloproteinase domain-containing protein 17 isoform X1 [K06059; EC 3.4.24.86]
PLA2G15 (105552356): group XV phospholipase A2 isoform X1 [K06129; EC 3.1.1.5]
CD36 (105543914): platelet glycoprotein 4 isoform X1 [K06259]
CD47 (105550470): leukocyte surface antigen CD47 [K06266]
105534219: signal transducer CD24-like [K06469]
CD24 (105551108): signal transducer CD24 [K06469]
PECAM1 (105551739): platelet endothelial cell adhesion molecule [K06471]
ITGAV (105553894): integrin alpha-V isoform X1 [K06487]
ITGB3 (105534546): integrin beta-3 isoform X1 [K06493]
BSG (105548839): basigin [K06535]
105535290: signal-regulatory protein beta-1 isoform 3 isoform X1 [K06551]
105535307: signal-regulatory protein beta-1-like [K06551]
SIRPG (105535321): signal-regulatory protein gamma isoform X1 [K06551]
SIRPA (105536161): tyrosine-protein phosphatase non-receptor type substrate 1 [K06551]
ITGB5 (105533226): integrin beta-5 [K06588]
ADAM10 (105541907): disintegrin and metalloproteinase domain-containing protein 10 [K06704; EC 3.4.24.81]
SIGLEC10 (105528916): sialic acid binding Ig-like lectin 10 [K06749]
ADAM9 (105549044): disintegrin and metalloproteinase domain-containing protein 9 [K06834; EC 3.4.24.-]
PTPN11 (105552315): tyrosine-protein phosphatase non-receptor type 11 [K07293; EC 3.1.3.48]
SLC2A1 (105555046): solute carrier family 2, facilitated glucose transporter member 1 [K07299]
RAB14 (105546330): ras-related protein Rab-14 [K07881]
RAB5A (105530773): ras-related protein Rab-5A isoform X1 [K07887]
RAB5B (105531948): ras-related protein Rab-5B isoform X1 [K07888]
RAB5C (105552963): ras-related protein Rab-5C isoform X1 [K07889]
RAB7A (105555339): ras-related protein Rab-7a isoform X1 [K07897; EC 3.6.5.2]
RAB7B (105547031): Ras-related protein Rab-7B [K07898]
RAB17 (105539836): Ras-related protein Rab-17 [K07909]
105534939: LOW QUALITY PROTEIN: calreticulin-like [K08057]
CALR (105550058): calreticulin [K08057]
SLC16A1 (105554331): monocarboxylate transporter 1 isoform X1 [K08179]
HIF1A (105538454): hypoxia-inducible factor 1 alpha [K08268]
GPR132 (105541740): G protein-coupled receptor 132 [K08426]
RXRA (105547812): retinoic acid receptor RXR-alpha isoform X1 [K08524]
PPARG (105542171): peroxisome proliferator-activated receptor gamma [K08530]
NR1H2 (105528959): oxysterols receptor LXR-beta isoform X1 [K08535]
NR1H3 (105554814): LOW QUALITY PROTEIN: oxysterols receptor LXR-alpha [K08536]
CPT1A (105544526): carnitine O-palmitoyltransferase 1, liver isoform [K08765; EC 2.3.1.21]
ARNT (105534792): aryl hydrocarbon receptor nuclear translocator [K09097]
PBX1 (105552452): pre-B-cell leukemia transcription factor 1 [K09355]
CH25H (105528562): cholesterol 25-hydroxylase [K10223; EC 1.14.99.38]
SIRT1 (105549497): NAD-dependent protein deacetylase sirtuin-1 isoform X1 [K11411; EC 2.3.1.286]
PTGS2 (105553184): prostaglandin G/H synthase 2 [K11987; EC 1.14.99.1]
ELMO1 (105534189): engulfment and cell motility protein 1 [K12366]
SGK1 (105547766): serine/threonine-protein kinase Sgk1 isoform X1 [K13302; EC 2.7.11.1]
TGFB1 (105542552): transforming growth factor beta-1 [K13375]
DOCK1 (105530187): dedicator of cytokinesis protein 1 [K13708]
ATP8A1 (105531102): phospholipid-transporting ATPase [K14802; EC 7.6.2.1]
ATP8A2 (105553829): phospholipid-transporting ATPase [K14802; EC 7.6.2.1]
PLA2G6 (105538881): 85/88 kDa calcium-independent phospholipase A2 isoform X1 [K16343; EC 3.1.1.4]
THBS1 (105546194): thrombospondin-1 [K16857]
MFGE8 (105544056): lactadherin isoform X1 [K17253]
NFATC2 (105538293): nuclear factor of activated T-cells, cytoplasmic 2 [K17332]
NFATC3 (105552369): nuclear factor of activated T-cells, cytoplasmic 3 [K17333]
NFATC4 (105532740): nuclear factor of activated T-cells, cytoplasmic 4 [K17334]
DNMT3A (105534018): DNA (cytosine-5)-methyltransferase 3A isoform X1 [K17398; EC 2.1.1.37]
STAB2 (105530899): stabilin-2 [K19013]
STAB1 (105543997): stabilin-1 [K19020]
105530681: anoctamin-5 [K19480]
ANO3 (105528105): anoctamin-3 [K19498]
ANO4 (105529477): anoctamin-4 [K19499]
ANO6 (105530043): anoctamin-6 [K19500]
ANO9 (105530804): anoctamin-9 [K19503]
CPT1B (105543613): carnitine O-palmitoyltransferase 1, muscle isoform [K19523; EC 2.3.1.21]
CPT1C (105529018): carnitine O-palmitoyltransferase 1, brain isoform [K19524; EC 2.3.1.21]
AGER (105531507): advanced glycosylation end product-specific receptor isoform X1 [K19722]
TGFBRAP1 (105531599): vacuolar protein sorting-associated protein 3 [K20177]
VPS8 (105541033): vacuolar protein sorting-associated protein 8 [K20178]
VPS11 (105528239): vacuolar protein sorting-associated protein 11 [K20179]
VPS16 (105535553): vacuolar protein sorting-associated protein 16 [K20180]
VPS18 (105546171): vacuolar protein sorting-associated protein 18 [K20181]
VPS33A (105527971): vacuolar protein sorting-associated protein 33A [K20182]
VPS39 (105546147): Vam6/Vps39-like protein vacuolar protein sorting-associated protein 39 [K20183]
VPS41 (105534062): vacuolar protein sorting-associated protein 41 [K20184]
HAVCR1 (105529544): hepatitis A virus cellular receptor 1 isoform X1 [K20413]
HAVCR2 (105529543): hepatitis A virus cellular receptor 2 isoform X1 [K20414]
GULP1 (105538526): PTB domain-containing engulfment adapter protein 1 [K23285]
SLC66A1 (105548897): solute carrier family 66 (lysosomal lysine-arginine transporter), member 1 [K23678]
MEGF11 (105530689): multiple epidermal growth factor-like domains protein 10/11 [K24068]
MEGF10 (105540531): multiple epidermal growth factor-like domains protein 10/11 [K24068]
SCARF1 (105544710): scavenger receptor class F member 1 [K24318]
XKR6 (105532580): XK-related protein 4/6/7 [K26811]
XKR7 (105539487): XK-related protein 4/6/7 [K26811]
XKR9 (105553911): XK-related protein 9 [K26814]
ATP11A (105539252): phospholipid-transporting ATPase [K26934; EC 7.6.2.1]
ATP11B (105543957): phospholipid-transporting ATPase [K26934; EC 7.6.2.1]
ATP11C (105554956): phospholipid-transporting ATPase [K26934; EC 7.6.2.1]
CDC50A (105528873): cell cycle control protein 50 [K26935]
105537547: cell cycle control protein 50 [K26935]
105553773: cell cycle control protein 50 [K26935]
TIMD4 (105529554): T-cell immunoglobulin and mucin domain-containing protein 4 [K26936]
